Propanoate degradation in Virgibacillus chiguensis

Class: Organic acid metabolism. Proteins placed by automatic annotation (unreviewed entries).

Member: methylisocitrate lyase (EC 4.1.3.30). Genes: SAMN05421807_12144 (A0A1M5X5Q5)
  (2S,3R)-3-hydroxybutane-1,2,3-tricarboxylate = pyruvate + succinate [RHEA:16809]
